# A0A0H2UHD3
Organism: Rattus norvegicus (translated from human by orthology)
Evidence: text mining, prediction, high-throughput screens or automatic expansion of pathway diagrams; not curated as such by hand
Identifier: A0A0H2UHD3

Text-mined or predicted regulation:
Transcription factors without a cited paper, each regulates transcription of A0A0H2UHD3: E2f4 [PAZAR, DoRothEA confidence D]